Histidine metabolism - Desulfurobacterium thermolithotrophum
KEGG pathway dte00340
Organism: Desulfurobacterium thermolithotrophum (Prokaryotes > Bacteria > Aquificota > Desulfurobacterium)
The steps and any description are KEGG's general ones. This genome's genes are matched to them by orthology.
Only part of this genome's gene assignments is listed here.
Class: Metabolism > Amino acid metabolism

Histidine biosynthesis, PRPP => histidine (module M00026, partly present):
(1) 5-Phospho-alpha-D-ribose 1-diphosphate <=> 1-(5-Phospho-D-ribosyl)-ATP. 1-(5-Phospho-D-ribosyl)-ATP + Diphosphate <=> ATP + 5-Phospho-alpha-D-ribose 1-diphosphate (R01071, EC 2.4.2.17). Catalysed by ATP phosphoribosyltransferase: Dester_0363.
(2) 1-(5-Phospho-D-ribosyl)-ATP => Phosphoribosyl-AMP. 1-(5-Phospho-D-ribosyl)-ATP + H2O <=> Phosphoribosyl-AMP + Diphosphate (R04035, EC 3.6.1.31). Catalysed by phosphoribosyl-ATP pyrophosphohydrolase: Dester_1102; phosphoribosyl-AMP cyclohydrolase / phosphoribosyl-ATP pyrophosphohydrolase: Dester_1103.
(3) Phosphoribosyl-AMP => 5-(5-Phospho-D-ribosylaminoformimino)-1-(5-phosphoribosyl)-imidazole-4-carboxamide. Phosphoribosyl-AMP + H2O <=> 5-(5-Phospho-D-ribosylaminoformimino)-1-(5-phosphoribosyl)-imidazole-4-carboxamide (R04037, EC 3.5.4.19). Catalysed by phosphoribosyl-AMP cyclohydrolase / phosphoribosyl-ATP pyrophosphohydrolase: Dester_1103.
(4) 5-(5-Phospho-D-ribosylaminoformimino)-1-(5-phosphoribosyl)-imidazole-4-carboxamide <=> N-(5'-Phospho-D-1'-ribulosylformimino)-5-amino-1-(5''-phospho-D-ribosyl)-4-imidazolecarboxamide (R04640, EC 5.3.1.16). Catalysed by phosphoribosylformimino-5-aminoimidazole carboxamide ribotide isomerase: Dester_0026.
(5) N-(5'-Phospho-D-1'-ribulosylformimino)-5-amino-1-(5''-phospho-D-ribosyl)-4-imidazolecarboxamide => D-erythro-1-(Imidazol-4-yl)glycerol 3-phosphate. N-(5'-Phospho-D-1'-ribulosylformimino)-5-amino-1-(5''-phospho-D-ribosyl)-4-imidazolecarboxamide + L-Glutamine <=> D-erythro-1-(Imidazol-4-yl)glycerol 3-phosphate + 1-(5'-Phosphoribosyl)-5-amino-4-imidazolecarboxamide + L-Glutamate (R04558, EC 4.3.2.10). Catalysed by imidazole glycerol-phosphate synthase subunit HisF: Dester_1476; imidazole glycerol-phosphate synthase subunit HisH: Dester_0812.
(6) D-erythro-1-(Imidazol-4-yl)glycerol 3-phosphate => 3-(Imidazol-4-yl)-2-oxopropyl phosphate. D-erythro-1-(Imidazol-4-yl)glycerol 3-phosphate <=> 3-(Imidazol-4-yl)-2-oxopropyl phosphate + H2O (R03457, EC 4.2.1.19). Catalysed by imidazoleglycerol-phosphate dehydratase: Dester_1413.
(7) 3-(Imidazol-4-yl)-2-oxopropyl phosphate <=> L-Histidinol phosphate. L-Histidinol phosphate + 2-Oxoglutarate <=> 3-(Imidazol-4-yl)-2-oxopropyl phosphate + L-Glutamate (R03243, EC 2.6.1.9). Catalysed by histidinol-phosphate aminotransferase: Dester_0336.
(8) L-Histidinol phosphate => L-Histidinol. Reaction R03013.
(9) L-Histidinol => L-Histidinal. L-Histidinol + NAD+ <=> L-Histidinal + NADH + H+ (R03012, EC 1.1.1.23). Catalysed by histidinol dehydrogenase: Dester_0708.
(10) L-Histidinal => L-Histidine. L-Histidinal + H2O + NAD+ <=> L-Histidine + NADH + H+ (R01163, EC 1.1.1.23). Catalysed by histidinol dehydrogenase: Dester_0708.
